MapMan bin: Protein biosynthesis > mRNA quality control > Exon Junction complex (EJC) > core components > component CASC3
Species: Brassica rapa
Database: MapMan bin assignment (PLAZA 5.0)
Identifier: 17.3.1.1.4
Parent bin: Protein biosynthesis > mRNA quality control > Exon Junction complex (EJC) > core components

Genes assigned to this bin (3):
- BraA07t30288Z
- BraA08t35088Z
- BraA06t24308Z
